Organism: Endozoicomonas numazuensis. Proteins placed by automatic annotation (unreviewed entries).

Member: purine-nucleoside phosphorylase (EC 2.4.2.1). Genes: GZ78_01905 (A0A081NK74)
  a purine D-ribonucleoside + phosphate = a purine nucleobase + alpha-D-ribose 1-phosphate [RHEA:19805]

Pathway: purine nucleoside salvage (purine metabolism) in Endozoicomonas numazuensis.
